A KEGG organism pathway
Organism: Tarenaya hassleriana (spider flower) (Eukaryotes > Plants > Eudicots > Caper family)
Projected from a reference pathway through KEGG orthologs, so not all of it need apply to this organism.

## Reaction sequence 1
1) L-Ornithine <=> L-Glutamate 5-semialdehyde. L-Ornithine + 2-Oxoglutarate <=> L-Glutamate 5-semialdehyde + L-Glutamate (R00667, EC 2.6.1.13). Catalysed by ornithine--oxo-acid transaminase: 104798396.
2) L-Glutamate 5-semialdehyde <=> (S)-1-Pyrroline-5-carboxylate. L-Glutamate 5-semialdehyde <=> (S)-1-Pyrroline-5-carboxylate + H2O (R03314). Non-enzymatic.
3) (S)-1-Pyrroline-5-carboxylate <=> L-Proline. L-Proline + NAD+ <=> (S)-1-Pyrroline-5-carboxylate + NADH + H+ (R01248, EC 1.5.1.2). Catalysed by pyrroline-5-carboxylate reductase: 104816595. Alternatively: L-Proline + NADP+ <=> (S)-1-Pyrroline-5-carboxylate + NADPH + H+ (R01251, EC 1.5.1.2). Catalysed by pyrroline-5-carboxylate reductase: 104816595.
4) L-Proline => (S)-1-Pyrroline-5-carboxylate. L-Proline + Quinone <=> (S)-1-Pyrroline-5-carboxylate + Hydroquinone (R01253, EC 1.5.5.2). Catalysed by proline dehydrogenase: 104805545, 104823874.

## Reaction sequence 2
1) L-Glutamate => L-Glutamyl 5-phosphate. ATP + L-Glutamate <=> ADP + L-Glutamyl 5-phosphate (R00239, EC 2.7.2.11). Catalysed by delta-1-pyrroline-5-carboxylate synthetase: 104810068, 104824302.
2) L-Glutamyl 5-phosphate => L-Glutamate 5-semialdehyde. L-Glutamate 5-semialdehyde + Orthophosphate + NADP+ <=> L-Glutamyl 5-phosphate + NADPH + H+ (R03313, EC 1.2.1.41). Catalysed by delta-1-pyrroline-5-carboxylate synthetase: 104810068, 104824302.
3) L-Glutamate 5-semialdehyde <=> (S)-1-Pyrroline-5-carboxylate. L-Glutamate 5-semialdehyde <=> (S)-1-Pyrroline-5-carboxylate + H2O (R03314). Non-enzymatic.
4) (S)-1-Pyrroline-5-carboxylate <=> L-Proline. Reaction R01251 (104816595), as in step 3 of reaction sequence 1.

## Reaction sequence 3 (genes listed for only part of it)
1) L-Arginine => Agmatine. L-Arginine <=> Agmatine + CO2 (R00566, EC 4.1.1.19). Catalysed by arginine decarboxylase: 104807291, 104804343, 104820175.
2) Agmatine => Putrescine. Reaction R01157. No gene is listed for this step.
3) New starting compound: S-Adenosyl-L-methionine => S-Adenosylmethioninamine. S-Adenosyl-L-methionine + H+ <=> S-Adenosylmethioninamine + CO2 (R00178, EC 4.1.1.50). Catalysed by S-adenosylmethionine decarboxylase: 104802737, 104802999, 104805231, 104818828, 104820958.
4) S-Adenosylmethioninamine + Putrescine => Spermidine. S-Adenosylmethioninamine + Putrescine <=> 5'-Methylthioadenosine + Spermidine (R01920, EC 2.5.1.16). Catalysed by spermidine synthase: 104800298, 104822135, 104822962, 104811928.

## Further reactions
N4-Acetylaminobutanal => 4-Acetamidobutanoate. N4-Acetylaminobutanal + NAD+ + H2O <=> 4-Acetamidobutanoate + NADH + H+ (R05050, EC 1.2.1.3). Catalysed by aldehyde dehydrogenase (NAD+): 104806831, 104822138, 104819765, 104819135, 104813155, 104822963, 104818230, 104811164, 104824647; aldehyde dehydrogenase family 7 member A1: 104815620.
L-Glutamate 5-semialdehyde => L-Glutamate. L-Glutamate 5-semialdehyde + NADP+ + H2O <=> L-Glutamate + NADPH + H+ (R13148, EC 1.2.1.88). Catalysed by 1-pyrroline-5-carboxylate dehydrogenase: 104821429.
L-Arginine => L-Ornithine. L-Arginine + H2O <=> L-Ornithine + Urea (R00551, EC 3.5.3.1). Catalysed by arginase: 104826515, 104815244.
L-Arginine => N(omega)-Hydroxyarginine. L-Arginine + Oxygen + NADPH + H+ <=> N(omega)-Hydroxyarginine + NADP+ + H2O (R00558, EC 1.14.13.39). Catalysed by nitric oxide-associated protein 1, plant: 104819450.
N(omega)-Hydroxyarginine => Nitric oxide. NADPH + 2 N(omega)-Hydroxyarginine + 2 Oxygen + H+ <=> NADP+ + 2 Nitric oxide + 2 L-Citrulline + 2 H2O (R00111, EC 1.14.13.39). Catalysed by nitric oxide-associated protein 1, plant: 104819450.
4-Guanidinobutanamide => 4-Guanidinobutanoate. 4-Guanidinobutanamide + H2O <=> 4-Guanidinobutanoate + Ammonia (R03180, EC 3.5.1.4). Catalysed by amidase: 104804337, 104820921.
Agmatine => N-Carbamoylputrescine. Agmatine + H2O <=> N-Carbamoylputrescine + Ammonia (R01416, EC 3.5.3.12). Catalysed by agmatine deiminase: 104819389.
N-Carbamoylputrescine => Putrescine. N-Carbamoylputrescine + H2O <=> Putrescine + CO2 + Ammonia (R01152, EC 3.5.1.53). Catalysed by N-carbamoylputrescine amidase: 104800525, 104826428.
4-Aminobutyraldehyde => 4-Aminobutanoate. 4-Aminobutyraldehyde + NADP+ + H2O <=> 4-Aminobutanoate + NADPH + H+ (R01986, EC 1.2.1.3). Catalysed by aldehyde dehydrogenase (NAD+): 104806831, 104822138, 104819765, 104819135, 104813155, 104822963, 104818230, 104811164, 104824647; aldehyde dehydrogenase family 7 member A1: 104815620.
4-Aminobutyraldehyde => 4-Aminobutanoate. 4-Aminobutyraldehyde + NAD+ + H2O <=> 4-Aminobutanoate + NADH + H+ (R02549, EC 1.2.1.3). Catalysed by aldehyde dehydrogenase (NAD+): 104806831, 104822138, 104819765, 104819135, 104813155, 104822963, 104818230, 104811164, 104824647; aldehyde dehydrogenase family 7 member A1: 104815620.
Spermidine => 4-Aminobutyraldehyde. Spermidine + Oxygen + H2O <=> 1,3-Diaminopropane + 4-Aminobutyraldehyde + Hydrogen peroxide (R01914, EC 1.5.3.14). Catalysed by polyamine oxidase: 104807074, 104819089, 104820132, 104826685.
Spermine => Spermidine. Spermine + Oxygen + H2O <=> Spermidine + 3-Aminopropanal + Hydrogen peroxide (R09076, EC 1.5.3.16, 1.5.3.17). Catalysed by spermine oxidase: 104803973, 104814620; polyamine oxidase: 104807074, 104819089, 104820132, 104826685; polyamine oxidase: 104803407, 104805661, 104822137, 104821208.
Spermidine => Putrescine. Spermidine + Oxygen + H2O <=> Putrescine + 3-Aminopropanal + Hydrogen peroxide (R09077, EC 1.5.3.17). Catalysed by polyamine oxidase: 104803407, 104805661, 104822137, 104821208.
L-Glutamate 5-semialdehyde => L-Glutamate. L-Glutamate 5-semialdehyde + NAD+ + H2O <=> L-Glutamate + NADH + H+ (R00245, EC 1.2.1.88). Catalysed by 1-pyrroline-5-carboxylate dehydrogenase: 104821429.
(S)-1-Pyrroline-5-carboxylate => L-Glutamate. (S)-1-Pyrroline-5-carboxylate + NAD+ + 2 H2O <=> L-Glutamate + NADH + H+ (R00707, EC 1.2.1.88). Catalysed by 1-pyrroline-5-carboxylate dehydrogenase: 104821429.
L-Proline => Hydroxyproline. L-Proline + 2-Oxoglutarate + Oxygen <=> Hydroxyproline + Succinate + CO2 (R01252, EC 1.14.11.2). Catalysed by prolyl 4-hydroxylase: 104800249, 104802734, 104807848, 104808013, 104803453, 104807226, 104804203, 104819732, 104811441, 104813774, 104821345, 104818833, 104823924.
L-1-Pyrroline-3-hydroxy-5-carboxylate => Hydroxyproline. Hydroxyproline + NAD+ <=> L-1-Pyrroline-3-hydroxy-5-carboxylate + NADH + H+ (R03291, EC 1.5.1.2). Catalysed by pyrroline-5-carboxylate reductase: 104816595.
L-1-Pyrroline-3-hydroxy-5-carboxylate => Hydroxyproline. Hydroxyproline + NADP+ <=> L-1-Pyrroline-3-hydroxy-5-carboxylate + NADPH + H+ (R03293, EC 1.5.1.2). Catalysed by pyrroline-5-carboxylate reductase: 104816595.
L-4-Hydroxyglutamate semialdehyde => L-erythro-4-Hydroxyglutamate. L-erythro-4-Hydroxyglutamate + NADH + H+ <=> L-4-Hydroxyglutamate semialdehyde + NAD+ + H2O (R05051, EC 1.2.1.88). Catalysed by 1-pyrroline-5-carboxylate dehydrogenase: 104821429.
L-erythro-4-Hydroxyglutamate => (4R)-4-Hydroxy-2-oxoglutarate. L-erythro-4-Hydroxyglutamate + 2-Oxoglutarate <=> (4R)-4-Hydroxy-2-oxoglutarate + L-Glutamate (R05052, EC 2.6.1.1). Catalysed by aspartate aminotransferase, chloroplastic: 104804501; aspartate aminotransferase, cytoplasmic: 104808487, 104799079; aspartate aminotransferase, mitochondrial: 104800835, 104806627, 104799572.
L-1-Pyrroline-3-hydroxy-5-carboxylate => L-erythro-4-Hydroxyglutamate. L-1-Pyrroline-3-hydroxy-5-carboxylate + NAD+ + 2 H2O <=> L-erythro-4-Hydroxyglutamate + NADH + H+ (R04444, EC 1.2.1.88). Catalysed by 1-pyrroline-5-carboxylate dehydrogenase: 104821429.
L-1-Pyrroline-3-hydroxy-5-carboxylate => L-erythro-4-Hydroxyglutamate. L-1-Pyrroline-3-hydroxy-5-carboxylate + NADP+ + 2 H2O <=> L-erythro-4-Hydroxyglutamate + NADPH + H+ (R04445, EC 1.2.1.88). Catalysed by 1-pyrroline-5-carboxylate dehydrogenase: 104821429.
Peptide => L-Proline. Peptide + H2O <=> L-Proline + Peptide (R00135, EC 3.4.11.5). Catalysed by proline iminopeptidase: 104819515.

Name of this pathway: Arginine and proline metabolism - Tarenaya hassleriana (spider flower)
KEGG pathway thj00330
Class: Metabolism > Amino acid metabolism

## Modules complete in this genome
Proline biosynthesis, glutamate => proline (M00015)
Proline degradation, proline => glutamate (M00970)
Proline metabolism (M00972)
